A KEGG organism pathway
Organism: Oleispira antarctica (Prokaryotes > Bacteria > other Gammaproteobacteria > Oleispira)
The steps and any description are KEGG's general ones. This genome's genes are matched to them by orthology.

[Genes]
- polC (OLEAN_C13430): DNA polymerase III, alpha subunit [K02342; EC 2.7.7.7]
- dnaQ (OLEAN_C20430): DNA polymerase III, epsilon subunit [K02342; EC 2.7.7.7]
- OLEAN_C38140: Exonuclease [K02342; EC 2.7.7.7]
- OLEAN_C27460: DNA polymerase III subunit epsilon [K02342; EC 2.7.7.7]
- dnaE (OLEAN_C10050): DNA-directed DNA polymerase III subunit alpha [K02337; EC 2.7.7.7]
- dnaX (OLEAN_C21120): DNA-directed DNA polymerase III, tau and gamma subunits [K02343; EC 2.7.7.7]
- holB (OLEAN_C19960): probable DNA-directed DNA polymerase [K02341; EC 2.7.7.7]
- OLEAN_C33000: DNA polymerase III, delta subunit [K02340; EC 2.7.7.7]
- holC (OLEAN_C11840): DNA polymerase III chi subunit [K02339; EC 2.7.7.7]
- dnaN (OLEAN_C00020): DNA-directed DNA polymerase III subunit beta [K02338; EC 2.7.7.7]
- OLEAN_C36230: Replicative DNA helicase [K02314; EC 5.6.2.3]
- dnaG (OLEAN_C08900): DNA primase [K02316; EC 2.7.7.101]
- ssb (OLEAN_C02750): similar to single-stranded DNA-binding protein [K03111]
- OLEAN_C25120: Single-strand binding family protein [K03111]
- OLEAN_C08390: probable ribonuclease HI [K03469; EC 3.1.26.4]
- rnhB (OLEAN_C10300): calf thymus ribonuclease H [K03470; EC 3.1.26.4]
- polA (OLEAN_C00340): probable DNA-directed DNA polymerase [K02335; EC 2.7.7.7]
- ligA (OLEAN_C23000): DNA ligase [K01972; EC 6.5.1.2]

Name of this pathway: DNA replication - Oleispira antarctica
KEGG pathway oai03030
Class: Genetic Information Processing > Replication and repair
